One subsystem of EMBL GEMs Lactobacillus capillatus DSM 19910, a genome-scale metabolic model of Lactobacillus capillatus DSM 19910: 4 reactions.
The model file names no subsystems; reactions are grouped by the subsystem or pathway that their identifiers have in BiGG, VMH, KEGG or MetaCyc, so a group may be only a fragment of its pathway.

- Undecaprenyl phosphate + UDPgalactose -> UMP + Undecaprenyl-diphosphate-galactose in the cytosol. Galactosyltransferase LPS O antigen biosynthesis, no gene assigned.
- DTDP-L-rhamnose + Undecaprenyl-diphosphate-galactose -> DTDP + H+ + Undecaprenyl-diphosphate-galactose-rhamnose in the cytosol. Rhamnosyl transferase LPS O antigen biosynthesis, no gene assigned.
- GDP-D-mannose + Undecaprenyl-diphosphate-galactose-rhamnose -> GDP + H+ + Undecaprenyl-diphosphate-galactose-rhamnose-mannose in the cytosol. Mannosyl transferase LPS O antigen biosynthesis, no gene assigned.
- Undecaprenyl-diphosphate-galactose-rhamnose-mannose + CDP-abequose -> CDP + H+ + Undecaprenyl diphosphate galactose-rhamnose-mannose-abequose in the cytosol. Abequosyl transferase LPS O antigen biosynthesis, no gene assigned.

Subsystem: Lipopolysaccharide Biosynthesis / Recycling